Carbohydrate-active enzymes of one genome, by CAZy family (locus or protein name [GenBank protein]).
Glycoside Hydrolases (GH) in 32 proteins; GlycosylTransferases (GT) in 33 proteins; Polysaccharide Lyases (PL) in 1 proteins; Carbohydrate Esterases (CE) in 6 proteins; Auxiliary Activitys (AA) in 1 proteins; Carbohydrate-Binding Modules (CBM) in 10 proteins

GH1
  JUJ52_00025 [QRZ18203.1]
  JUJ52_03780 (AscB) [QRZ18863.1]
  JUJ52_19405 [QRZ17870.1]
GH2
  JUJ52_01095 (EbgA) [QRZ18384.1]
GH3
  JUJ52_20660 [QRZ20287.1]
  JUJ52_15075 (NagZ) [QRZ17099.1]
GH4
  JUJ52_20715 (fragment) [QRZ18102.1]
  JUJ52_00100 [QRZ18214.1]
  JUJ52_01645 [QRZ18481.1]
GH13
  JUJ52_00330 [QRZ18255.1]
  JUJ52_11820 [QRZ16507.1]
GH18
  JUJ52_08920 [QRZ20136.1]
GH20
  JUJ52_01195 [QRZ18402.1]
  JUJ52_00890 [QRZ18347.1]
GH23
  JUJ52_02435 [QRZ18631.1]
  JUJ52_18120 [QRZ17650.1]
GH29
  JUJ52_12895 [QRZ16698.1]
GH31+CBM32
  JUJ52_00795 [QRZ18332.1]
GH38
  JUJ52_19415 [QRZ17872.1]
  JUJ52_01205 [QRZ18403.1]
  JUJ52_01210 [QRZ18404.1]
GH63
  JUJ52_01105 [QRZ18386.1]
GH73
  JUJ52_01470 [QRZ18448.1]
  JUJ52_01495 [QRZ18453.1]
GH101
  JUJ52_06255 [QRZ19284.1]
GH112
  JUJ52_21160 (GnpA) [QRZ20295.1]
GH125
  JUJ52_01200 (fragment) [QRZ20032.1]
GH170
  JUJ52_20710 (fragment) [QRZ18101.1]
GH171
  JUJ52_00085 [QRZ20012.1]
GT2
  JUJ52_01535 [QRZ20036.1]
  JUJ52_04285 [QRZ18952.1]
  JUJ52_21095 [QRZ18170.1]
  JUJ52_06790 [QRZ19382.1]
  JUJ52_01385 [QRZ18434.1]
  JUJ52_04380 [QRZ18968.1]
  JUJ52_07390 [QRZ19483.1]
GT4
  JUJ52_07365 [QRZ19478.1]
  JUJ52_04335 [QRZ20075.1]
  JUJ52_07350 [QRZ20117.1]
  JUJ52_07370 [QRZ19479.1]
  JUJ52_01475 [QRZ18449.1]
  JUJ52_04390 [QRZ18970.1]
  JUJ52_04340 [QRZ18961.1]
  JUJ52_07375 [QRZ19480.1]
  JUJ52_04385 [QRZ18969.1]
  JUJ52_01375 [QRZ18432.1]
  JUJ52_14725 (BshA) [QRZ17037.1]
GT26
  JUJ52_01500 [QRZ18454.1]
  JUJ52_01355 [QRZ18429.1]
GT28
  JUJ52_20210 [QRZ18012.1]
  JUJ52_11270 [QRZ16408.1]
GT51
  JUJ52_18565 [QRZ17724.1]
  JUJ52_02105 [QRZ18570.1]
  JUJ52_11690 [QRZ16482.1]
  JUJ52_14775 [QRZ17047.1]
GT119
  JUJ52_08645 [QRZ19694.1]
  JUJ52_13850 (SpovE) [QRZ16873.1]
  JUJ52_12545 (FtsW) [QRZ16633.1]
  JUJ52_13655 (FtsW) [QRZ16838.1]
  JUJ52_12540 (RodA) [QRZ16632.1]
GT122
  JUJ52_04375 [QRZ18967.1]
GTnc+GTnc
  JUJ52_13135 [QRZ16743.1]
PL9
  JUJ52_12420 [QRZ16611.1]
CE4
  JUJ52_10130 (PdaA) [QRZ19955.1]
  JUJ52_16045 [QRZ17272.1]
  JUJ52_05800 (PdaB) [QRZ19216.1]
  JUJ52_12240 [QRZ16576.1]
CE9
  JUJ52_20420 (NagA) [QRZ18051.1]
  JUJ52_01020 (NagA) [QRZ18371.1]
AA10+CBM5
  JUJ52_00875 [QRZ18344.1]
CBM34+GH13
  JUJ52_20740 [QRZ18105.1]
CBM50
  JUJ52_00830 [QRZ18338.1]
  JUJ52_17560 (SafA) [QRZ17552.1]
  JUJ52_17810 (SpoviD) [QRZ17598.1]
CBM50+CBM50
  JUJ52_02400 [QRZ18624.1]
  JUJ52_14970 [QRZ17082.1]
CBM50+CBM50+GH18
  JUJ52_04870 [QRZ19055.1]
CBM50+GH18
  JUJ52_07830 [QRZ19558.1]

This is Virgibacillus sp. AGTR.